One subsystem of AGORA2 Brevibacterium senegalense JC43, a genome-scale metabolic model of Brevibacterium senegalense JC43, version 2.01: 9 reactions and 6 genes.

1. 5aizc decarboxylase, EC 4.1.1.21
   5-amino-1-(5-phospho-D-ribosyl)imidazole-4-carboxylate + H+ → 5-amino-1-(5-phospho-D-ribosyl)imidazole + CO2  (cytosol)
   Genes: (unknown gene and HGBR_RS09775) or HGBR_RS09775
   MetaNetX MNXR81638

2. Adenosine Deaminase, EC 3.5.4.4
   Adenosine + H2O + H+ → Inosine + Ammonium  (cytosol)
   Genes: HGBR_RS10670
   Rhea 24411; KEGG R01560; MetaNetX MNXR95432

3. Purine-Nucleoside Phosphorylase (Inosine), EC 2.4.2.1, 2.4.2.15
   Inosine + phosphate ⇌ Hypoxanthine + alpha-D-Ribose 1-phosphate  (cytosol)
   Genes: HGBR_RS03395
   Rhea 27649; KEGG R01863; MetaNetX MNXR103347

4. Purine-Nucleoside Phosphorylase (Deoxyinosine), EC 2.4.2.1, 2.4.2.4
   Deoxyinosine + phosphate ⇌ 2-Deoxy-D-ribose 1-phosphate + Hypoxanthine  (cytosol)
   Genes: HGBR_RS03395
   Rhea 27753; KEGG R02748; MetaNetX MNXR103348

5. Purine-Nucleoside Phosphorylase (Deoxyadenosine), EC 2.4.2.1
   2-deoxyadenosine + phosphate ⇌ 2-Deoxy-D-ribose 1-phosphate + Adenine  (cytosol)
   Genes: HGBR_RS03395
   Rhea 27745; KEGG R02557; MetaNetX MNXR103344

6. Purine-Nucleoside Phosphorylase (Deoxyguanosine), EC 2.4.2.1, 2.4.2.4
   Deoxyguanosine + phosphate ⇌ 2-Deoxy-D-ribose 1-phosphate + Guanine  (cytosol)
   Genes: HGBR_RS03395
   Rhea 27741; KEGG R01969; MetaNetX MNXR103346

7. Purine-Nucleoside Phosphorylase (Guanosine), EC 2.4.2.1, 2.4.2.15
   Guanosine + phosphate ⇌ Guanine + alpha-D-Ribose 1-phosphate  (cytosol)
   Genes: HGBR_RS03395
   Rhea 13236; KEGG R02147; MetaNetX MNXR103345

8. 5-Nucleotidase (IMP), EC 3.1.3.5, 3.1.3.99
   H2O + IMP → Inosine + phosphate  (cytosol)
   Genes: HGBR_RS07245 or HGBR_RS03710
   Rhea 27721; KEGG R01126; MetaNetX MNXR102030

9. Xanthine phosphoribosyltransferase, reversible, EC 2.4.2.22, 2.4.2.8
   Diphosphate + Xanthosine 5-phosphate ⇌ 5-Phospho-alpha-D-ribose 1-diphosphate + Xanthine  (cytosol)
   Genes: HGBR_RS11550
   MetaNetX MNXR70076

Genes: HGBR_RS09775, HGBR_RS10670, HGBR_RS07245, HGBR_RS03710, HGBR_RS03395, HGBR_RS11550

Subsystem: Purine catabolism